Heparan sulfate biosynthesis in Sinosuthora webbiana

Class: Glycan metabolism. Proteins placed by automatic annotation (unreviewed entries).

Member: [heparan sulfate]-glucosamine N-sulfotransferase (EC 2.8.2.8). Genes: Ndst1 (SINWEB_R06433, A0A7K4UH05)
  alpha-D-glucosaminyl-[heparan sulfate](n) + 3'-phosphoadenylyl sulfate = N-sulfo-alpha-D-glucosaminyl-[heparan sulfate](n) + adenosine 3',5'-bisphosphate + 2 H(+) [RHEA:21980]
Member: protein xylosyltransferase (EC 2.4.2.26). Genes: Xylt1 (SINWEB_R11177, A0A7K4TUN7), Xylt2 (SINWEB_R08196, A0A7K4U1B4)
  L-seryl-[protein] + UDP-alpha-D-xylose = 3-O-(beta-D-xylosyl)-L-seryl-[protein] + UDP + H(+) [RHEA:50192]
Other members. Genes: Ndst4 (SINWEB_R13326, A0A7K4TSA7), Ndst2 (SINWEB_R12278, A0A7K4TTD5), Ndst3 (SINWEB_R13190, A0A7K4UJF1)
